Siroheme biosynthesis in Parasphingorhabdus marina DSM 22363

Class: Porphyrin-containing compound metabolism. Proteins placed by automatic annotation (unreviewed entries).

Sub-pathway: sirohydrochlorin from precorrin-2
Step 1 of 1: precorrin-2 dehydrogenase (EC 1.3.1.76). Genes: SAMN02745824_0228 (A0A1N6CMI1)
  precorrin-2 + NAD(+) = sirohydrochlorin + NADH + 2 H(+) [RHEA:15613]

Not placed at a step:
Other members. Genes: SAMN02745824_2163 (A0A1N6EZM2)
